Organism: Gossypium hirsutum
Source: MapMan bin assignment (PLAZA 5.0)

Genes assigned to this bin (3):
- Gohir.D06G080600
- Gohir.A05G035500
- Gohir.D05G037000

MapMan bin: External stimuli response > pathogen > defense mechanisms > systemic acquired resistance (SAR) > pipecolic acid metabolism > pipecolate N-hydroxylase (FMO1)
Identifier: 26.9.3.1.5.3
Parent bin: External stimuli response > pathogen > defense mechanisms > systemic acquired resistance (SAR) > pipecolic acid metabolism
